Prostaglandin biosynthesis in Heliornis fulica

Class: Lipid metabolism. Proteins placed by automatic annotation (unreviewed entries).

Member: prostaglandin-E synthase (EC 5.3.99.3). Genes: Ptges2 (HELFUL_R11636, A0A7L2AH78)
  prostaglandin H2 = prostaglandin E2 [RHEA:12893]
  prostaglandin H2 = (12S)-hydroxy-(5Z,8E,10E)-heptadecatrienoate + malonaldehyde [RHEA:48644]
Member. Genes: Ptgs2 (HELFUL_R10780, A0A7L2AWB1), Ptgs1 (HELFUL_R08837, A0A7L2B957)
  (9Z,12Z)-octadecadienoate + AH2 + O2 = (13S)-hydroxy-(9Z,11E)-octadecadienoate + A + H2O [RHEA:75451]
  (9Z,12Z)-octadecadienoate + AH2 + O2 = (13R)-hydroxy-(9Z,11E)-octadecadienoate + A + H2O [RHEA:75455]
  (9Z,12Z)-octadecadienoate + AH2 + O2 = (9S)-hydroxy-(10E,12Z)-octadecadienoate + A + H2O [RHEA:75459]
  (9Z,12Z)-octadecadienoate + AH2 + O2 = (9R)-hydroxy-(10E,12Z)-octadecadienoate + A + H2O [RHEA:75447]
